Organism: Arabidopsis thaliana
Source: MapMan bin assignment (MapMan store resource 532)

Genes assigned to this bin (1):
- BSH (transcription regulatory protein SNF5, putative (BSH))

MapMan bin: Chromatin organisation > nucleosome remodeling > SWI/SNF chromatin remodeling complexes > core modules > component BSH
Identifier: 12.4.1.1.5
Parent bin: Chromatin organisation > nucleosome remodeling > SWI/SNF chromatin remodeling complexes > core modules
